Coenzyme A biosynthesis in Collimonas fungivorans Ter331

Class: Cofactor biosynthesis. Proteins placed by automatic annotation (unreviewed entries).

Sub-pathway: CoA from (R)-pantothenate
Step 1 of 5: pantothenate kinase (EC 2.7.1.33). Genes: coaX (CFU_4204, G0AE96)
  (R)-pantothenate + ATP = (R)-4'-phosphopantothenate + ADP + H(+) [RHEA:16373]
Step 3 of 5: phosphopantothenoylcysteine decarboxylase (EC 4.1.1.36); phosphopantothenate--cysteine ligase (CTP) (EC 6.3.2.5). Genes: dfp (CFU_3262, G0ACY1)
  N-[(R)-4-phosphopantothenoyl]-L-cysteine + H(+) = (R)-4'-phosphopantetheine + CO2 [RHEA:16793]
  (R)-4'-phosphopantothenate + L-cysteine + CTP = N-[(R)-4-phosphopantothenoyl]-L-cysteine + CMP + diphosphate + H(+) [RHEA:19397]
Step 4 of 5: pantetheine-phosphate adenylyltransferase (EC 2.7.7.3). Genes: coaD (CFU_0585, G0A8A9)
  (R)-4'-phosphopantetheine + ATP + H(+) = 3'-dephospho-CoA + diphosphate [RHEA:19801]
Step 5 of 5: dephospho-CoA kinase (EC 2.7.1.24). Genes: coaE (CFU_3925, G0ADX5)
  3'-dephospho-CoA + ATP = ADP + CoA + H(+) [RHEA:18245]
